MapMan bin: RNA processing > pre-mRNA splicing > U12-type-intron-specific minor spliceosome > U11 small nuclear ribonucleoprotein particle (snRNP) > protein factor (U11-35K)
Species: Marchantia polymorpha
Database: MapMan bin assignment (PLAZA 5.0)
Identifier: 16.2.4.1.1
Parent bin: RNA processing > pre-mRNA splicing > U12-type-intron-specific minor spliceosome > U11 small nuclear ribonucleoprotein particle (snRNP)

Genes assigned to this bin (1):
- Mapoly0009s0012
